Organism: Oryza sativa Indica Group
Source: PlantRegMap (part 2 of 9)
Method: promoter scan with the factor's binding motif, no further support

Genes with the motif in their promoter, continued:
BGIOSGA014545, BGIOSGA004202, BGIOSGA011009, BGIOSGA019275, BGIOSGA015075, BGIOSGA035476, BGIOSGA004769, BGIOSGA031873, BGIOSGA013641, BGIOSGA024864, BGIOSGA008232, BGIOSGA012038, BGIOSGA031091, BGIOSGA037831, BGIOSGA019156, BGIOSGA022354, BGIOSGA030802, BGIOSGA012425, BGIOSGA010407, BGIOSGA002165, BGIOSGA020679, BGIOSGA011163, BGIOSGA018111, BGIOSGA040490, BGIOSGA037199,
BGIOSGA006333, BGIOSGA006637, BGIOSGA020321, BGIOSGA015809, BGIOSGA002156, BGIOSGA036436, BGIOSGA014690, BGIOSGA005775, BGIOSGA018216, BGIOSGA002792, BGIOSGA036675, BGIOSGA007674, BGIOSGA008117, BGIOSGA007854, BGIOSGA004420, BGIOSGA008342, BGIOSGA011874, BGIOSGA027985, BGIOSGA017501, BGIOSGA011213, BGIOSGA035311, BGIOSGA018669, BGIOSGA006563, BGIOSGA001258, BGIOSGA007308,
BGIOSGA026373, BGIOSGA032685, BGIOSGA017082, BGIOSGA020055, BGIOSGA039254, BGIOSGA031367, BGIOSGA006507, BGIOSGA028986, BGIOSGA013869, BGIOSGA002243, BGIOSGA039845, BGIOSGA014740, BGIOSGA007919, BGIOSGA037521, BGIOSGA004665, BGIOSGA020437, BGIOSGA035782, BGIOSGA013162, BGIOSGA002107, BGIOSGA030614, BGIOSGA008495, BGIOSGA035933, BGIOSGA006765, BGIOSGA025929, BGIOSGA014024,
BGIOSGA009109, BGIOSGA017070, BGIOSGA026416, BGIOSGA023208, BGIOSGA003096, BGIOSGA016809, BGIOSGA031630, BGIOSGA027126, BGIOSGA007880, BGIOSGA021958, BGIOSGA029161, BGIOSGA026285, BGIOSGA017239, BGIOSGA008299, BGIOSGA000407, BGIOSGA008421, BGIOSGA031484, BGIOSGA015862, BGIOSGA012216, BGIOSGA011383, BGIOSGA019190, BGIOSGA011742, BGIOSGA004340, BGIOSGA013180, BGIOSGA027870,
BGIOSGA005184, BGIOSGA031142, BGIOSGA031848, BGIOSGA030742, BGIOSGA036783, BGIOSGA023602, BGIOSGA022557, BGIOSGA018293, BGIOSGA000562, BGIOSGA024202, BGIOSGA010234, BGIOSGA022572, BGIOSGA005434, BGIOSGA020574, BGIOSGA004462, BGIOSGA023173, BGIOSGA008534, BGIOSGA010250, BGIOSGA015764, BGIOSGA037477, BGIOSGA020317, BGIOSGA002272, BGIOSGA028960, BGIOSGA033267, BGIOSGA025691,
BGIOSGA031500, BGIOSGA031057, BGIOSGA021276, BGIOSGA008447, BGIOSGA008220, BGIOSGA022194, BGIOSGA033624, BGIOSGA019921, BGIOSGA025414, BGIOSGA032014, BGIOSGA002761, BGIOSGA009971, BGIOSGA029362, BGIOSGA003632, BGIOSGA025933, BGIOSGA002305, BGIOSGA023502, BGIOSGA004489, BGIOSGA007629, BGIOSGA001468, BGIOSGA009442, BGIOSGA009232, BGIOSGA038416, BGIOSGA019693, BGIOSGA018600,
BGIOSGA004197, BGIOSGA031594, BGIOSGA004255, BGIOSGA033653, BGIOSGA017421, BGIOSGA001450, BGIOSGA008076, BGIOSGA008721, BGIOSGA001177, BGIOSGA035871, BGIOSGA006110, BGIOSGA030338, BGIOSGA027057, BGIOSGA029764, BGIOSGA009265, BGIOSGA003140, BGIOSGA003249, BGIOSGA003307, BGIOSGA014060, BGIOSGA008137, BGIOSGA027375, BGIOSGA002225, BGIOSGA021892, BGIOSGA007157, BGIOSGA008500,
BGIOSGA025022, BGIOSGA029507, BGIOSGA011227, BGIOSGA036639, BGIOSGA012183, BGIOSGA012053, BGIOSGA025262, BGIOSGA013948, BGIOSGA005025, BGIOSGA032744, BGIOSGA023757, BGIOSGA027962, BGIOSGA032908, BGIOSGA013077, BGIOSGA016613, BGIOSGA014410, BGIOSGA000072, BGIOSGA013816, BGIOSGA006451, BGIOSGA015381, BGIOSGA033926, BGIOSGA016170, BGIOSGA011898, BGIOSGA038511, BGIOSGA012009,
BGIOSGA021493, BGIOSGA009771, BGIOSGA019323, BGIOSGA039312, BGIOSGA037710, BGIOSGA035127, BGIOSGA010904, BGIOSGA005662, BGIOSGA001854, BGIOSGA025773, BGIOSGA022687, BGIOSGA020150, BGIOSGA023876, BGIOSGA034604, BGIOSGA023023, BGIOSGA012538, BGIOSGA039137, BGIOSGA010380, BGIOSGA034487, BGIOSGA028428, BGIOSGA005162, BGIOSGA036022, BGIOSGA031059, BGIOSGA007060, BGIOSGA007819,
BGIOSGA036023, BGIOSGA035228, BGIOSGA010172, BGIOSGA011689, BGIOSGA015152, BGIOSGA000013, BGIOSGA000406, BGIOSGA022207, BGIOSGA027392, BGIOSGA003726, BGIOSGA028122, BGIOSGA005578, BGIOSGA016993, BGIOSGA014416, BGIOSGA007034, BGIOSGA035244, BGIOSGA009143, BGIOSGA011555, BGIOSGA026025, BGIOSGA014127, BGIOSGA011236, BGIOSGA034442, BGIOSGA024741, BGIOSGA034112, BGIOSGA018319,
BGIOSGA001132, BGIOSGA031635, BGIOSGA029646, BGIOSGA002418, BGIOSGA037602, BGIOSGA022671, BGIOSGA033309, BGIOSGA012846, BGIOSGA039418, BGIOSGA003697, BGIOSGA021131, BGIOSGA006996, BGIOSGA036091, BGIOSGA028882, BGIOSGA013929, BGIOSGA017940, BGIOSGA037564, BGIOSGA007797, BGIOSGA022675, BGIOSGA033255, BGIOSGA029207, BGIOSGA037071, BGIOSGA028211, BGIOSGA007277, BGIOSGA022096,
BGIOSGA014750, BGIOSGA000650, BGIOSGA034930, BGIOSGA037247, BGIOSGA026825, BGIOSGA000413, BGIOSGA035091, BGIOSGA009418, BGIOSGA029129, BGIOSGA008909, BGIOSGA000319, BGIOSGA020178, BGIOSGA008174, BGIOSGA033311, BGIOSGA030461, BGIOSGA013963, BGIOSGA029348, BGIOSGA023553, BGIOSGA029454, BGIOSGA024895, BGIOSGA014869, BGIOSGA018202, BGIOSGA032074, BGIOSGA030936, BGIOSGA032030,
BGIOSGA023219, BGIOSGA028757, BGIOSGA017769, BGIOSGA001281, BGIOSGA040221, BGIOSGA031184, BGIOSGA033818, BGIOSGA016567, BGIOSGA014440, BGIOSGA034983, BGIOSGA003922, BGIOSGA002290, BGIOSGA019210, BGIOSGA001902, BGIOSGA009727, BGIOSGA007459, BGIOSGA008778, BGIOSGA019073, BGIOSGA016263, BGIOSGA019777, BGIOSGA036201, BGIOSGA027034, BGIOSGA013776, BGIOSGA007145, BGIOSGA036561,
BGIOSGA034845, BGIOSGA005203, BGIOSGA018860, BGIOSGA007827, BGIOSGA031451, BGIOSGA028772, BGIOSGA023174, BGIOSGA023915, BGIOSGA009163, BGIOSGA019919, BGIOSGA016235, BGIOSGA033781, BGIOSGA019642, BGIOSGA039175, BGIOSGA026834, BGIOSGA030996, BGIOSGA021885, BGIOSGA005346, BGIOSGA036228, BGIOSGA024677, BGIOSGA003093, BGIOSGA013733, BGIOSGA026523, BGIOSGA025006, BGIOSGA009606,
BGIOSGA019189, BGIOSGA028868, BGIOSGA030161, BGIOSGA012493, BGIOSGA037450, BGIOSGA033995, BGIOSGA005023, BGIOSGA032727, BGIOSGA031426, BGIOSGA012622, BGIOSGA012916, BGIOSGA013760, BGIOSGA031382, BGIOSGA012074, BGIOSGA006678, BGIOSGA025757, BGIOSGA020179, BGIOSGA016474, BGIOSGA001312, BGIOSGA031617, BGIOSGA038153, BGIOSGA021623, BGIOSGA025265, BGIOSGA014888, BGIOSGA029356,
BGIOSGA028333, BGIOSGA030642, BGIOSGA025347, BGIOSGA019987, BGIOSGA023726, BGIOSGA004834, BGIOSGA025336, BGIOSGA025695, BGIOSGA021720, BGIOSGA012196, BGIOSGA010355, BGIOSGA011421, BGIOSGA030631, BGIOSGA000272, BGIOSGA034120, BGIOSGA026135, BGIOSGA003641, BGIOSGA031878, BGIOSGA018067, BGIOSGA019380, BGIOSGA001924, BGIOSGA030172, BGIOSGA027931, BGIOSGA023514, BGIOSGA012115,
BGIOSGA036865, BGIOSGA029984, BGIOSGA014337, BGIOSGA030065, BGIOSGA036343, BGIOSGA015948, BGIOSGA011961, BGIOSGA002687, BGIOSGA021684, BGIOSGA023745, BGIOSGA027564, BGIOSGA033251, BGIOSGA018862, BGIOSGA017097, BGIOSGA029990, BGIOSGA026835, BGIOSGA021052, BGIOSGA005306, BGIOSGA021065, BGIOSGA034229, BGIOSGA011579, BGIOSGA003101, BGIOSGA007846, BGIOSGA018740, BGIOSGA014070,
BGIOSGA004777, BGIOSGA004004, BGIOSGA028676, BGIOSGA025639, BGIOSGA019910, BGIOSGA002068, BGIOSGA001449, BGIOSGA034653, BGIOSGA001511, BGIOSGA026960, BGIOSGA025237, BGIOSGA012995, BGIOSGA006316, BGIOSGA006938, BGIOSGA039653, BGIOSGA022013, BGIOSGA020513, BGIOSGA020688, BGIOSGA040737, BGIOSGA031756, BGIOSGA022219, BGIOSGA005493, BGIOSGA012692, BGIOSGA039618, BGIOSGA031404,
BGIOSGA031258, BGIOSGA012601, BGIOSGA002846, BGIOSGA038534, BGIOSGA016779, BGIOSGA021463, BGIOSGA014222, BGIOSGA030697, BGIOSGA003268, BGIOSGA018573, BGIOSGA026947, BGIOSGA013969, BGIOSGA014146, BGIOSGA004804, BGIOSGA036162, BGIOSGA022697, BGIOSGA028368, BGIOSGA006799, BGIOSGA033994, BGIOSGA007173, BGIOSGA012786, BGIOSGA005869, BGIOSGA008345, BGIOSGA005614, BGIOSGA030190,
BGIOSGA022007, BGIOSGA005062, BGIOSGA018649, BGIOSGA034942, BGIOSGA026863, BGIOSGA016329, BGIOSGA000697, BGIOSGA021847, BGIOSGA002633, BGIOSGA010472, BGIOSGA033258, BGIOSGA036140, BGIOSGA013229, BGIOSGA009193, BGIOSGA005164, BGIOSGA037350, BGIOSGA026079, BGIOSGA026652, BGIOSGA013050, BGIOSGA017027, BGIOSGA008021, BGIOSGA019647, BGIOSGA019361, BGIOSGA002964, BGIOSGA023687,
BGIOSGA008929, BGIOSGA025320, BGIOSGA010994, BGIOSGA004618, BGIOSGA024001, BGIOSGA016315, BGIOSGA006689, BGIOSGA006003, BGIOSGA005047, BGIOSGA014998, BGIOSGA014625, BGIOSGA014066, BGIOSGA026236, BGIOSGA034331, BGIOSGA012379, BGIOSGA012610, BGIOSGA022122, BGIOSGA011709, BGIOSGA015553, BGIOSGA035989, BGIOSGA013510, BGIOSGA010139, BGIOSGA032106, BGIOSGA020360, BGIOSGA013223,
BGIOSGA012728, BGIOSGA016231, BGIOSGA023670, BGIOSGA022883, BGIOSGA023969, BGIOSGA005620, BGIOSGA012614, BGIOSGA007930, BGIOSGA030627, BGIOSGA028250, BGIOSGA008072, BGIOSGA009779, BGIOSGA013855, BGIOSGA008332, BGIOSGA028838, BGIOSGA023081, BGIOSGA000428, BGIOSGA023648, BGIOSGA037288, BGIOSGA004524, BGIOSGA026045, BGIOSGA008509, BGIOSGA003916, BGIOSGA000295, BGIOSGA026205,
BGIOSGA024043, BGIOSGA031918, BGIOSGA016112, BGIOSGA007886, BGIOSGA029744, BGIOSGA019909, BGIOSGA030140, BGIOSGA028102, BGIOSGA033743, BGIOSGA010238, BGIOSGA038165, BGIOSGA037352, BGIOSGA025985, BGIOSGA016979, BGIOSGA007741, BGIOSGA021521, BGIOSGA029864, BGIOSGA032043, BGIOSGA017640, BGIOSGA033203, BGIOSGA004484, BGIOSGA009781, BGIOSGA007847, BGIOSGA031884, BGIOSGA018542,
BGIOSGA003714, BGIOSGA034967, BGIOSGA001458, BGIOSGA035281, BGIOSGA024796, BGIOSGA012265, BGIOSGA011220, BGIOSGA031168, BGIOSGA014383, BGIOSGA012560, BGIOSGA022649, BGIOSGA008530, BGIOSGA035425, BGIOSGA002857, BGIOSGA003640, BGIOSGA003234, BGIOSGA039979, BGIOSGA009634, BGIOSGA034193, BGIOSGA020012, BGIOSGA003797, BGIOSGA028682, BGIOSGA014972, BGIOSGA029122, BGIOSGA014233,
BGIOSGA019957, BGIOSGA000291, BGIOSGA025701, BGIOSGA001428, BGIOSGA020041, BGIOSGA029327, BGIOSGA025610, BGIOSGA011477, BGIOSGA019795, BGIOSGA036165, BGIOSGA003652, BGIOSGA000735, BGIOSGA002668, BGIOSGA027457, BGIOSGA002033, BGIOSGA021532, BGIOSGA019053, BGIOSGA024123, BGIOSGA040434, BGIOSGA009300, BGIOSGA033870, BGIOSGA023790, BGIOSGA020987, BGIOSGA029215, BGIOSGA034801,
BGIOSGA007374, BGIOSGA015196, BGIOSGA036644, BGIOSGA003627, BGIOSGA035604, BGIOSGA010374, BGIOSGA004399, BGIOSGA018178, BGIOSGA018129, BGIOSGA031890, BGIOSGA037505, BGIOSGA031724, BGIOSGA038915, BGIOSGA005075, BGIOSGA016390, BGIOSGA029636, BGIOSGA024054, BGIOSGA034444, BGIOSGA002874, BGIOSGA032730, BGIOSGA007713, BGIOSGA004020, BGIOSGA014872, BGIOSGA017503, BGIOSGA030909,
BGIOSGA032319, BGIOSGA021136, BGIOSGA016380, BGIOSGA036986, BGIOSGA002948, BGIOSGA038973, BGIOSGA003867, BGIOSGA036657, BGIOSGA032858, BGIOSGA001899, BGIOSGA025686, BGIOSGA007949, BGIOSGA006252, BGIOSGA013621, BGIOSGA016578, BGIOSGA010415, BGIOSGA012924, BGIOSGA021755, BGIOSGA016251, BGIOSGA014624, BGIOSGA030333, BGIOSGA003263, BGIOSGA006831, BGIOSGA028189, BGIOSGA030252,
BGIOSGA001886, BGIOSGA024015, BGIOSGA035808, BGIOSGA016762, BGIOSGA021935, BGIOSGA034644, BGIOSGA034551, BGIOSGA026068, BGIOSGA037042, BGIOSGA023519, BGIOSGA036526, BGIOSGA005031, BGIOSGA024862, BGIOSGA018495, BGIOSGA002064, BGIOSGA009989, BGIOSGA018625, BGIOSGA026419, BGIOSGA032997, BGIOSGA026224, BGIOSGA018356, BGIOSGA000477, BGIOSGA022116, BGIOSGA036115, BGIOSGA037484,
BGIOSGA012063, BGIOSGA009725, BGIOSGA035199, BGIOSGA005563, BGIOSGA005781, BGIOSGA006195, BGIOSGA038508, BGIOSGA008197, BGIOSGA007882, BGIOSGA006289, BGIOSGA017759, BGIOSGA038702, BGIOSGA009032, BGIOSGA012608, BGIOSGA005583, BGIOSGA026199, BGIOSGA020422, BGIOSGA025400, BGIOSGA007243, BGIOSGA015871, BGIOSGA010585, BGIOSGA028912, BGIOSGA037723, BGIOSGA028182, BGIOSGA030359,
BGIOSGA026829, BGIOSGA010579, BGIOSGA032427, BGIOSGA022277, BGIOSGA004208, BGIOSGA031374, BGIOSGA013902, BGIOSGA021485, BGIOSGA031082, BGIOSGA036287, BGIOSGA036281, BGIOSGA021512, BGIOSGA015828, BGIOSGA002599, BGIOSGA021228, BGIOSGA034238, BGIOSGA025248, BGIOSGA025951, BGIOSGA020937, BGIOSGA016668, BGIOSGA036765, BGIOSGA033758, BGIOSGA012263, BGIOSGA014940, BGIOSGA017200,
BGIOSGA007375, BGIOSGA005430, BGIOSGA037601, BGIOSGA006761, BGIOSGA003953, BGIOSGA020548, BGIOSGA003085, BGIOSGA023847, BGIOSGA013552, BGIOSGA030453, BGIOSGA001858, BGIOSGA030533, BGIOSGA001767, BGIOSGA015648, BGIOSGA037134, BGIOSGA019567, BGIOSGA013422, BGIOSGA009958, BGIOSGA035937, BGIOSGA023551, BGIOSGA026958, BGIOSGA029279, BGIOSGA016507, BGIOSGA007216, BGIOSGA034993,
BGIOSGA034401, BGIOSGA004690, BGIOSGA016487, BGIOSGA032882, BGIOSGA002374, BGIOSGA001871, BGIOSGA030768, BGIOSGA017948, BGIOSGA012847, BGIOSGA031431, BGIOSGA005795, BGIOSGA011722, BGIOSGA032291, BGIOSGA007485, BGIOSGA025884, BGIOSGA036586, BGIOSGA028388, BGIOSGA008125, BGIOSGA011384, BGIOSGA013585, BGIOSGA015067, BGIOSGA025142, BGIOSGA011115, BGIOSGA021630, BGIOSGA028376,
BGIOSGA033417, BGIOSGA021677, BGIOSGA018110, BGIOSGA021159, BGIOSGA031577, BGIOSGA001762, BGIOSGA015595, BGIOSGA008033, BGIOSGA030416, BGIOSGA023682, BGIOSGA028813, BGIOSGA000739, BGIOSGA034540, BGIOSGA002411, BGIOSGA010088, BGIOSGA012025, BGIOSGA020122, BGIOSGA015959, BGIOSGA001110, BGIOSGA028150, BGIOSGA016266, BGIOSGA008051, BGIOSGA011149, BGIOSGA004565, BGIOSGA032444,
BGIOSGA002714, BGIOSGA030568, BGIOSGA028704, BGIOSGA038372, BGIOSGA030615, BGIOSGA021574, BGIOSGA007537, BGIOSGA022914, BGIOSGA039182, BGIOSGA007985, BGIOSGA006464, BGIOSGA003680, BGIOSGA000884, BGIOSGA018227, BGIOSGA000358, BGIOSGA029884, BGIOSGA027280, BGIOSGA022005, BGIOSGA030638, BGIOSGA029463, BGIOSGA028440, BGIOSGA010320, BGIOSGA007758, BGIOSGA032986, BGIOSGA036135,
BGIOSGA032003, BGIOSGA006398, BGIOSGA009021, BGIOSGA020440, BGIOSGA012962, BGIOSGA036581, BGIOSGA038644, BGIOSGA018127, BGIOSGA005813, BGIOSGA013898, BGIOSGA016221, BGIOSGA003041, BGIOSGA029632, BGIOSGA007015, BGIOSGA022542, BGIOSGA026919, BGIOSGA017346, BGIOSGA009695, BGIOSGA028018, BGIOSGA006081, BGIOSGA015082, BGIOSGA030484, BGIOSGA022202, BGIOSGA033507, BGIOSGA002194,
BGIOSGA001863, BGIOSGA025159, BGIOSGA009156, BGIOSGA016641, BGIOSGA034927, BGIOSGA021481, BGIOSGA034497, BGIOSGA031196, BGIOSGA025451, BGIOSGA012773, BGIOSGA008372, BGIOSGA017543, BGIOSGA037225, BGIOSGA021708, BGIOSGA003337, BGIOSGA013532, BGIOSGA030541, BGIOSGA027435, BGIOSGA000085, BGIOSGA008225, BGIOSGA037094, BGIOSGA030723, BGIOSGA014094, BGIOSGA002544, BGIOSGA035641,
BGIOSGA019406, BGIOSGA017292, BGIOSGA031626, BGIOSGA030545, BGIOSGA001552, BGIOSGA026480, BGIOSGA030939, BGIOSGA011604, BGIOSGA008853, BGIOSGA002906, BGIOSGA023568, BGIOSGA006860, BGIOSGA001912, BGIOSGA027638, BGIOSGA040740, BGIOSGA009706, BGIOSGA000610, BGIOSGA023646, BGIOSGA000227, BGIOSGA002657, BGIOSGA030587, BGIOSGA001837, BGIOSGA000434, BGIOSGA025987, BGIOSGA039300,
BGIOSGA007326, BGIOSGA013198, BGIOSGA031276, BGIOSGA020777, BGIOSGA018930, BGIOSGA022439, BGIOSGA039591, BGIOSGA024203, BGIOSGA020534, BGIOSGA002295, BGIOSGA034547, BGIOSGA022120, BGIOSGA000470, BGIOSGA030396, BGIOSGA027665, BGIOSGA006550, BGIOSGA031129, BGIOSGA006690, BGIOSGA037366, BGIOSGA027403, BGIOSGA001966, BGIOSGA015200, BGIOSGA032464, BGIOSGA007422, BGIOSGA020523,
BGIOSGA035535, BGIOSGA019069, BGIOSGA035507, BGIOSGA001817, BGIOSGA006646, BGIOSGA030398, BGIOSGA010524, BGIOSGA036666, BGIOSGA004570, BGIOSGA037734, BGIOSGA012720, BGIOSGA007593, BGIOSGA026120, BGIOSGA018453, BGIOSGA004011, BGIOSGA033703, BGIOSGA021265, BGIOSGA031032, BGIOSGA020242, BGIOSGA035852, BGIOSGA014656, BGIOSGA018085, BGIOSGA008417, BGIOSGA016295, BGIOSGA033437,
BGIOSGA025589, BGIOSGA029955, BGIOSGA038544, BGIOSGA024747, BGIOSGA009974, BGIOSGA019008, BGIOSGA001194, BGIOSGA009882, BGIOSGA036603, BGIOSGA006189, BGIOSGA006691, BGIOSGA010559, BGIOSGA013386, BGIOSGA008798, BGIOSGA026210, BGIOSGA023284, BGIOSGA010220, BGIOSGA021792, BGIOSGA012790, BGIOSGA035275, BGIOSGA002660, BGIOSGA007956, BGIOSGA022380, BGIOSGA016324, BGIOSGA024782,
BGIOSGA015947, BGIOSGA036640, BGIOSGA009158, BGIOSGA034764, BGIOSGA019653, BGIOSGA018026, BGIOSGA037819, BGIOSGA038583, BGIOSGA006350, BGIOSGA009215, BGIOSGA033740, BGIOSGA021670, BGIOSGA009317, BGIOSGA017226, BGIOSGA039522, BGIOSGA012176, BGIOSGA009936, BGIOSGA034879, BGIOSGA000184, BGIOSGA032098, BGIOSGA007004, BGIOSGA028743, BGIOSGA038767, BGIOSGA003522, BGIOSGA012089,
BGIOSGA034985, BGIOSGA024523, BGIOSGA019706, BGIOSGA018889, BGIOSGA008262, BGIOSGA023517, BGIOSGA030345, BGIOSGA030200, BGIOSGA022772, BGIOSGA014639, BGIOSGA008409, BGIOSGA002293, BGIOSGA015509, BGIOSGA010876, BGIOSGA031348, BGIOSGA015154, BGIOSGA016188, BGIOSGA011317, BGIOSGA029618, BGIOSGA029503, BGIOSGA019443, BGIOSGA029745, BGIOSGA011703, BGIOSGA026446, BGIOSGA008300,
BGIOSGA030102, BGIOSGA006603, BGIOSGA034045, BGIOSGA000773, BGIOSGA034434, BGIOSGA022992, BGIOSGA002689, BGIOSGA007309, BGIOSGA004303, BGIOSGA037912, BGIOSGA036652, BGIOSGA031221, BGIOSGA035805, BGIOSGA027471, BGIOSGA023549, BGIOSGA031733, BGIOSGA016654, BGIOSGA012122, BGIOSGA039682, BGIOSGA034281, BGIOSGA009245, BGIOSGA023975, BGIOSGA034625, BGIOSGA028580, BGIOSGA038245,
BGIOSGA019084, BGIOSGA024152, BGIOSGA019990, BGIOSGA018940, BGIOSGA021314, BGIOSGA005588, BGIOSGA035104, BGIOSGA009871, BGIOSGA024227, BGIOSGA010473, BGIOSGA015290, BGIOSGA037676, BGIOSGA035587, BGIOSGA011423, BGIOSGA007862, BGIOSGA035121, BGIOSGA030293, BGIOSGA007220, BGIOSGA039495, BGIOSGA010809, BGIOSGA020593, BGIOSGA034065, BGIOSGA017895, BGIOSGA019337, BGIOSGA002698,
BGIOSGA014145, BGIOSGA031147, BGIOSGA007073, BGIOSGA003361, BGIOSGA023811, BGIOSGA009563, BGIOSGA000405, BGIOSGA021619, BGIOSGA025278, BGIOSGA030518, BGIOSGA025762, BGIOSGA001733, BGIOSGA031779, BGIOSGA038979, BGIOSGA023851, BGIOSGA026901, BGIOSGA026585, BGIOSGA007123, BGIOSGA022654, BGIOSGA023449, BGIOSGA004889, BGIOSGA019302, BGIOSGA000425, BGIOSGA030872, BGIOSGA035212,
BGIOSGA027086, BGIOSGA038434, BGIOSGA023589, BGIOSGA018660, BGIOSGA031289, BGIOSGA033554, BGIOSGA010195, BGIOSGA004531, BGIOSGA007948, BGIOSGA019597, BGIOSGA006301, BGIOSGA008429, BGIOSGA037704, BGIOSGA016230, BGIOSGA022709, BGIOSGA037731, BGIOSGA033436, BGIOSGA006571, BGIOSGA016984, BGIOSGA029720, BGIOSGA008643, BGIOSGA024588, BGIOSGA020480, BGIOSGA021976, BGIOSGA007209,
BGIOSGA020134, BGIOSGA027899, BGIOSGA037115, BGIOSGA025037, BGIOSGA031438, BGIOSGA031552, BGIOSGA028400, BGIOSGA020201, BGIOSGA024805, BGIOSGA002707, BGIOSGA016718, BGIOSGA026544, BGIOSGA035473, BGIOSGA006349, BGIOSGA011674, BGIOSGA020083, BGIOSGA005629, BGIOSGA032562, BGIOSGA017299, BGIOSGA027328, BGIOSGA013672, BGIOSGA023939, BGIOSGA032797, BGIOSGA011696, BGIOSGA001425,
BGIOSGA014539, BGIOSGA011194, BGIOSGA010757, BGIOSGA007270, BGIOSGA036974, BGIOSGA037595, BGIOSGA004507, BGIOSGA020896, BGIOSGA030934, BGIOSGA026314, BGIOSGA001597, BGIOSGA026374, BGIOSGA024204, BGIOSGA009635, BGIOSGA031708, BGIOSGA029054, BGIOSGA002113, BGIOSGA010425, BGIOSGA009221, BGIOSGA032509, BGIOSGA005463, BGIOSGA028033, BGIOSGA031846, BGIOSGA012760, BGIOSGA032875,
BGIOSGA000332, BGIOSGA000774, BGIOSGA006970, BGIOSGA032269, BGIOSGA028497, BGIOSGA019689, BGIOSGA030291, BGIOSGA026071, BGIOSGA020070, BGIOSGA024739, BGIOSGA024153, BGIOSGA019466, BGIOSGA015446, BGIOSGA037740, BGIOSGA017761, BGIOSGA012322, BGIOSGA028594, BGIOSGA025251, BGIOSGA026698, BGIOSGA029400, BGIOSGA008406, BGIOSGA021385, BGIOSGA007959, BGIOSGA000641, BGIOSGA005540,
BGIOSGA022665, BGIOSGA004028, BGIOSGA021942, BGIOSGA037735, BGIOSGA040531, BGIOSGA008766, BGIOSGA039127, BGIOSGA016586, BGIOSGA026979, BGIOSGA032247, BGIOSGA015403, BGIOSGA002284, BGIOSGA014951, BGIOSGA012839, BGIOSGA037144, BGIOSGA031036, BGIOSGA015714, BGIOSGA035417, BGIOSGA025804, BGIOSGA028043, BGIOSGA028773, BGIOSGA016771, BGIOSGA000249, BGIOSGA028665, BGIOSGA022642,
BGIOSGA004853, BGIOSGA036468, BGIOSGA010704, BGIOSGA036737, BGIOSGA002466, BGIOSGA022059, BGIOSGA019360, BGIOSGA010732, BGIOSGA032372, BGIOSGA034435, BGIOSGA030916, BGIOSGA040666, BGIOSGA023255, BGIOSGA008405, BGIOSGA004732, BGIOSGA009629, BGIOSGA023471, BGIOSGA008150, BGIOSGA039027, BGIOSGA020391, BGIOSGA015682, BGIOSGA037329, BGIOSGA000084, BGIOSGA004094, BGIOSGA006249,
BGIOSGA032768, BGIOSGA036560, BGIOSGA023545, BGIOSGA014841, BGIOSGA022222, BGIOSGA010596, BGIOSGA026311, BGIOSGA011182, BGIOSGA009738, BGIOSGA022486, BGIOSGA019363, BGIOSGA011542, BGIOSGA022485, BGIOSGA015733, BGIOSGA010314, BGIOSGA024710, BGIOSGA031818, BGIOSGA018537, BGIOSGA032412, BGIOSGA014122, BGIOSGA018836, BGIOSGA013211, BGIOSGA027730, BGIOSGA033006, BGIOSGA022907,
BGIOSGA032822, BGIOSGA008823, BGIOSGA020604, BGIOSGA012883, BGIOSGA013887, BGIOSGA016064, BGIOSGA035584, BGIOSGA024766, BGIOSGA015562, BGIOSGA025069, BGIOSGA001822, BGIOSGA019404, BGIOSGA039090, BGIOSGA007916, BGIOSGA024007, BGIOSGA040705, BGIOSGA018082, BGIOSGA024966, BGIOSGA007377, BGIOSGA003400, BGIOSGA014245, BGIOSGA036213, BGIOSGA032317, BGIOSGA009890, BGIOSGA033249,
BGIOSGA023083, BGIOSGA012032, BGIOSGA037989, BGIOSGA000150, BGIOSGA030970, BGIOSGA010236, BGIOSGA037419, BGIOSGA008193, BGIOSGA039854, BGIOSGA031897, BGIOSGA022547, BGIOSGA024673, BGIOSGA021055, BGIOSGA020595, BGIOSGA024278, BGIOSGA007449, BGIOSGA003111, BGIOSGA004488, BGIOSGA011563, BGIOSGA035520, BGIOSGA014119, BGIOSGA029020, BGIOSGA027439, BGIOSGA006140, BGIOSGA008351,
BGIOSGA029591, BGIOSGA014386, BGIOSGA019914, BGIOSGA040012, BGIOSGA019180, BGIOSGA033448, BGIOSGA011293, BGIOSGA013343, BGIOSGA019873, BGIOSGA012589, BGIOSGA011519, BGIOSGA012007, BGIOSGA031209, BGIOSGA026793, BGIOSGA013263, BGIOSGA036498, BGIOSGA024801, BGIOSGA034418, BGIOSGA015829, BGIOSGA001432, BGIOSGA025201, BGIOSGA014457, BGIOSGA000812, BGIOSGA008856, BGIOSGA013086,
BGIOSGA037802, BGIOSGA007492, BGIOSGA011164, BGIOSGA000394, BGIOSGA005028, BGIOSGA001724, BGIOSGA016874, BGIOSGA015367, BGIOSGA016377, BGIOSGA035876, BGIOSGA021878, BGIOSGA005690, BGIOSGA018343, BGIOSGA037060, BGIOSGA005651, BGIOSGA017741, BGIOSGA018559, BGIOSGA018683, BGIOSGA019400, BGIOSGA022458, BGIOSGA025966, BGIOSGA012701, BGIOSGA008419, BGIOSGA037109, BGIOSGA031956,
BGIOSGA032810, BGIOSGA020573, BGIOSGA033579, BGIOSGA029299, BGIOSGA023964, BGIOSGA006718, BGIOSGA020098, BGIOSGA007378, BGIOSGA024274, BGIOSGA012411, BGIOSGA026181, BGIOSGA015465, BGIOSGA015983, BGIOSGA002288, BGIOSGA027389, BGIOSGA003269, BGIOSGA036662, BGIOSGA009045, BGIOSGA002673, BGIOSGA031458, BGIOSGA002471, BGIOSGA001644, BGIOSGA003564, BGIOSGA015199, BGIOSGA032949,
BGIOSGA027420, BGIOSGA020958, BGIOSGA015768, BGIOSGA002180, BGIOSGA035681, BGIOSGA019108, BGIOSGA018426, BGIOSGA000277, BGIOSGA024101, BGIOSGA016254, BGIOSGA032342, BGIOSGA024713, BGIOSGA004963, BGIOSGA000456, BGIOSGA025346, BGIOSGA014235, BGIOSGA013119, BGIOSGA005711, BGIOSGA031876, BGIOSGA019221, BGIOSGA026059, BGIOSGA005005, BGIOSGA033168, BGIOSGA034174, BGIOSGA027761,
BGIOSGA026385, BGIOSGA007542, BGIOSGA007324, BGIOSGA021333, BGIOSGA033407, BGIOSGA036878, BGIOSGA010723, BGIOSGA009558, BGIOSGA025229, BGIOSGA013787, BGIOSGA019866, BGIOSGA015145, BGIOSGA023319, BGIOSGA008948, BGIOSGA021492, BGIOSGA014745, BGIOSGA035013, BGIOSGA012896, BGIOSGA004706, BGIOSGA001155, BGIOSGA008214, BGIOSGA036725, BGIOSGA003165, BGIOSGA024888, BGIOSGA011711,
BGIOSGA026109, BGIOSGA019261, BGIOSGA005029, BGIOSGA026816, BGIOSGA017057, BGIOSGA036999, BGIOSGA031634, BGIOSGA039636, BGIOSGA031940, BGIOSGA015692, BGIOSGA004149, BGIOSGA033136, BGIOSGA024220, BGIOSGA005595, BGIOSGA016604, BGIOSGA033323, BGIOSGA012991, BGIOSGA008442, BGIOSGA027759, BGIOSGA009321, BGIOSGA016496, BGIOSGA007488, BGIOSGA018115, BGIOSGA009780, BGIOSGA012246,
BGIOSGA009186, BGIOSGA028788, BGIOSGA018808, BGIOSGA035522, BGIOSGA026104, BGIOSGA032827, BGIOSGA035458, BGIOSGA004501, BGIOSGA035069, BGIOSGA026257, BGIOSGA029783, BGIOSGA018486, BGIOSGA036422, BGIOSGA033636, BGIOSGA028678, BGIOSGA015816, BGIOSGA026937, BGIOSGA033898, BGIOSGA016284, BGIOSGA024363, BGIOSGA010679, BGIOSGA002192, BGIOSGA008138, BGIOSGA030118, BGIOSGA028226,
BGIOSGA034526, BGIOSGA029590, BGIOSGA000444, BGIOSGA021998, BGIOSGA012195, BGIOSGA021769, BGIOSGA006521, BGIOSGA035826, BGIOSGA037669, BGIOSGA010389, BGIOSGA010824, BGIOSGA023663, BGIOSGA007458, BGIOSGA014956, BGIOSGA040112, BGIOSGA012312, BGIOSGA018768, BGIOSGA004421, BGIOSGA004679, BGIOSGA009338, BGIOSGA024951, BGIOSGA005244, BGIOSGA015442, BGIOSGA022069, BGIOSGA018218,
BGIOSGA010931, BGIOSGA000445, BGIOSGA005769, BGIOSGA037425, BGIOSGA038474, BGIOSGA022175, BGIOSGA017080, BGIOSGA023425, BGIOSGA038412, BGIOSGA032462, BGIOSGA012142, BGIOSGA004083, BGIOSGA032321, BGIOSGA008340, BGIOSGA032461, BGIOSGA012351, BGIOSGA038752, BGIOSGA020558, BGIOSGA001311, BGIOSGA008629, BGIOSGA004191, BGIOSGA006864, BGIOSGA037998, BGIOSGA018543, BGIOSGA015963,
BGIOSGA036535, BGIOSGA023835, BGIOSGA009306, BGIOSGA004908, BGIOSGA017090, BGIOSGA020253, BGIOSGA003998, BGIOSGA037276, BGIOSGA000763, BGIOSGA021505, BGIOSGA008242, BGIOSGA013758, BGIOSGA014992, BGIOSGA011081, BGIOSGA014597, BGIOSGA009952, BGIOSGA014333, BGIOSGA023828, BGIOSGA012353, BGIOSGA015220, BGIOSGA013720, BGIOSGA033155, BGIOSGA007052, BGIOSGA023479, BGIOSGA003834,
BGIOSGA016538, BGIOSGA028897, BGIOSGA007703, BGIOSGA021850, BGIOSGA022328, BGIOSGA030358, BGIOSGA019929, BGIOSGA011659, BGIOSGA034069, BGIOSGA035504, BGIOSGA011502, BGIOSGA022441, BGIOSGA002084, BGIOSGA016800, BGIOSGA007204, BGIOSGA002147, BGIOSGA036796, BGIOSGA018008, BGIOSGA027428, BGIOSGA026095, BGIOSGA029284, BGIOSGA002002, BGIOSGA018550, BGIOSGA028658, BGIOSGA015111,
BGIOSGA023013, BGIOSGA035088, BGIOSGA036888, BGIOSGA023362, BGIOSGA036578, BGIOSGA005403, BGIOSGA031269, BGIOSGA021774, BGIOSGA036400, BGIOSGA022323, BGIOSGA033531, BGIOSGA021124, BGIOSGA022976, BGIOSGA038264, BGIOSGA028845, BGIOSGA018726, BGIOSGA013247, BGIOSGA013461, BGIOSGA037528, BGIOSGA011301, BGIOSGA012147, BGIOSGA005249, BGIOSGA019259, BGIOSGA029484, BGIOSGA007236,
BGIOSGA016859, BGIOSGA030467, BGIOSGA007705, BGIOSGA023085, BGIOSGA004904, BGIOSGA014803, BGIOSGA040291, BGIOSGA019437, BGIOSGA013856, BGIOSGA009309, BGIOSGA012754, BGIOSGA017744, BGIOSGA033825, BGIOSGA018160, BGIOSGA009717, BGIOSGA002450, BGIOSGA000712, BGIOSGA003784, BGIOSGA009632, BGIOSGA036263, BGIOSGA004529, BGIOSGA011460, BGIOSGA009054, BGIOSGA025365, BGIOSGA008164,
BGIOSGA025343, BGIOSGA038064, BGIOSGA000200, BGIOSGA006746, BGIOSGA000040, BGIOSGA025422, BGIOSGA022111, BGIOSGA026623, BGIOSGA028711, BGIOSGA034406, BGIOSGA018783, BGIOSGA005038, BGIOSGA036659, BGIOSGA024420, BGIOSGA016418, BGIOSGA038700, BGIOSGA011934, BGIOSGA006205, BGIOSGA003960, BGIOSGA037378, BGIOSGA023548, BGIOSGA020884, BGIOSGA020637, BGIOSGA031010, BGIOSGA021628,
BGIOSGA018813, BGIOSGA017238, BGIOSGA008159, BGIOSGA025669, BGIOSGA021000, BGIOSGA033501, BGIOSGA001974, BGIOSGA003199, BGIOSGA023052, BGIOSGA022473, BGIOSGA029691, BGIOSGA032571, BGIOSGA002021, BGIOSGA005207, BGIOSGA001609, BGIOSGA033445, BGIOSGA017910, BGIOSGA014526, BGIOSGA014403, BGIOSGA001564, BGIOSGA018401, BGIOSGA010057, BGIOSGA013389, BGIOSGA028576, BGIOSGA000182,
BGIOSGA019179, BGIOSGA021360, BGIOSGA011256, BGIOSGA011646, BGIOSGA000096, BGIOSGA030884, BGIOSGA038974, BGIOSGA010101, BGIOSGA026248, BGIOSGA022098, BGIOSGA002415, BGIOSGA035671, BGIOSGA000638, BGIOSGA022451, BGIOSGA009226, BGIOSGA010614, BGIOSGA014204, BGIOSGA033073, BGIOSGA028479, BGIOSGA009266, BGIOSGA018923, BGIOSGA024563, BGIOSGA028962, BGIOSGA001467, BGIOSGA039731,
BGIOSGA029064, BGIOSGA034241, BGIOSGA019670, BGIOSGA037621, BGIOSGA036042, BGIOSGA017430, BGIOSGA021692, BGIOSGA035835, BGIOSGA014227, BGIOSGA006182, BGIOSGA007425, BGIOSGA023678, BGIOSGA022652, BGIOSGA027424, BGIOSGA018797, BGIOSGA025341, BGIOSGA024337, BGIOSGA019790, BGIOSGA015139, BGIOSGA036579, BGIOSGA029189, BGIOSGA020386, BGIOSGA028952, BGIOSGA008605, BGIOSGA006787,
BGIOSGA030469, BGIOSGA022009, BGIOSGA030403, BGIOSGA005647, BGIOSGA002401, BGIOSGA015077, BGIOSGA006185, BGIOSGA004600, BGIOSGA020651, BGIOSGA012499, BGIOSGA003162, BGIOSGA028712, BGIOSGA015015, BGIOSGA005104, BGIOSGA000373, BGIOSGA005666, BGIOSGA003690, BGIOSGA005752, BGIOSGA031334, BGIOSGA005138, BGIOSGA019517, BGIOSGA030673, BGIOSGA005906, BGIOSGA030815, BGIOSGA018332,
BGIOSGA020190, BGIOSGA014911, BGIOSGA012479, BGIOSGA004556, BGIOSGA011964, BGIOSGA000012, BGIOSGA000672, BGIOSGA033095, BGIOSGA029729, BGIOSGA035770, BGIOSGA013744, BGIOSGA011931, BGIOSGA010515, BGIOSGA038634, BGIOSGA003830, BGIOSGA006443, BGIOSGA018796, BGIOSGA015691, BGIOSGA039963, BGIOSGA025663, BGIOSGA029055, BGIOSGA009408, BGIOSGA028038, BGIOSGA040088, BGIOSGA007228,
BGIOSGA022375, BGIOSGA033750, BGIOSGA005105, BGIOSGA005680, BGIOSGA019132, BGIOSGA021123, BGIOSGA007619, BGIOSGA040184, BGIOSGA035419, BGIOSGA000147, BGIOSGA021896, BGIOSGA010713, BGIOSGA025053, BGIOSGA030566, BGIOSGA036109, BGIOSGA026574, BGIOSGA022338, BGIOSGA012933, BGIOSGA018612, BGIOSGA026923, BGIOSGA040146, BGIOSGA028917, BGIOSGA006709, BGIOSGA029843, BGIOSGA020152,
BGIOSGA030741, BGIOSGA030077, BGIOSGA015374, BGIOSGA032153, BGIOSGA026673, BGIOSGA029551, BGIOSGA020741, BGIOSGA034723, BGIOSGA015975, BGIOSGA020451, BGIOSGA031559, BGIOSGA019172, BGIOSGA015356, BGIOSGA009397, BGIOSGA003865, BGIOSGA012751, BGIOSGA011959, BGIOSGA034283, BGIOSGA025342, BGIOSGA033303, BGIOSGA011065, BGIOSGA034659, BGIOSGA024898, BGIOSGA030496, BGIOSGA029961

Regulon: BGIOSGA002846 targets
